AGORA2 Kluyvera georgiana ATCC 51603: Fatty acid oxidation
Organism: Kluyvera georgiana ATCC 51603
8 reactions and 7 genes.
Reactions are grouped by the subsystem they have in other AGORA2 strains.

reaction | equation | compartment | EC | gene rule | PMID
acetyl-CoA C-acyltransferase (butanoyl-CoA) (r) | Acetyl-CoA + Butanoyl-CoA <=> 3-Oxohexanoyl-CoA + CoA | cytoplasm | 2.3.1.16 | M989_RS07225 or M989_RS04915 or M989_RS14585 or M989_RS12135 or M989_RS04915 or M989_RS07225 or M989_RS14585 | -
acetyl-CoA C-acyltransferase (hexanoyl-CoA) (r) | Acetyl-CoA + Hexanoyl-CoA (n-C6:0CoA) <=> 3-Oxooctanoyl-CoA + CoA | cytoplasm | 2.3.1.16 | M989_RS07225 or M989_RS04915 or M989_RS14585 | -
acetyl-CoA C-acyltransferase (octanoyl-CoA) (r) | Acetyl-CoA + Octanoyl-CoA (n-C8:0CoA) <=> 3-Oxodecanoyl-CoA + CoA | cytoplasm | 2.3.1.16 | M989_RS14585 or M989_RS04915 or M989_RS07225 | -
acetyl-CoA C-acyltransferase (decanoyl-CoA) (r) | Acetyl-CoA + Decanoyl-CoA (n-C10:0CoA) <=> 3-Oxododecanoyl-CoA + CoA | cytoplasm | 2.3.1.16 | M989_RS14585 or M989_RS04915 or M989_RS07225 | -
acetyl-CoA C-acyltransferase (dodecanoyl-CoA) (r) | Acetyl-CoA + Dodecanoyl-CoA (n-C12:0CoA) <=> 3-Oxotetradecanoyl-CoA + CoA | cytoplasm | 2.3.1.16 | M989_RS04915 or M989_RS07225 or M989_RS14585 | -
acetyl-CoA C-acyltransferase (tetradecanoyl-CoA) (r) | Acetyl-CoA + Tetradecanoyl-CoA (n-C14:0CoA) <=> 3-oxopalmitoyl-CoA(4-) + CoA | cytoplasm | 2.3.1.16 | M989_RS14585 or M989_RS04915 or M989_RS07225 | -
Acetyl Coenzyme A Acp Transacylase | acyl carrier protein + Acetyl-CoA <=> Acetyl-ACP + CoA | cytoplasm | 2.3.1.38 | M989_RS22600 and M989_RS22620 | -
Malonyl Coenzyme A-Acp Transacylase | acyl carrier protein + Malonyl-CoA <=> CoA + Malonyl-[acyl-carrier protein] | cytoplasm | 2.3.1.85 | M989_RS22605 | -

Genes: M989_RS07225, M989_RS04915, M989_RS14585, M989_RS12135, M989_RS22600, M989_RS22620, M989_RS22605